Mismatch repair - Chromobacterium subtsugae
KEGG pathway csut03430
Organism: Chromobacterium subtsugae (Prokaryotes > Bacteria > Betaproteobacteria > Chromobacterium)
Derived from the reference map by orthology, which does not show that the pathway is active here.
Only part of this genome's gene assignments is listed here.
Class: Genetic Information Processing > Replication and repair

DNA mismatch repair (MMR) is a highly conserved biological pathway that plays a key role in maintaining genomic stability. MMR corrects DNA mismatches generated during DNA replication, thereby preventing mutations from becoming permanent in dividing cells. MMR also suppresses homologous recombination and was recently shown to play a role in DNA damage signaling. Defects in MMR are associated with genome-wide instability, predisposition to certain types of cancer including HNPCC, resistance to certain chemotherapeutic agents, and abnormalities in meiosis and sterility in mammalian systems. The Escherichia coli MMR pathway has been extensively studied and is well characterized. In E. coli, the mismatch-activated MutS-MutL-ATP complex licenses MutH to incise the nearest unmethylated GATC sequence. UvrD and an exonuclease generate a gap. This gap is filled by pol III and DNA ligase. The GATC sites are then methylated by Dam. Several human MMR proteins have been identified based on their homology to E. coli MMR proteins. These include human homologs of MutS and MutL. Although E. coli MutS and MutL proteins are homodimers, human MutS and MutL homologs are heterodimers. The role of hemimethylated dGATC sites as a signal for strand discrimination is not conserved from E. coli to human. Human MMR is presumed to be nick-directed in vivo, and is thought to discriminate daughter and template strands using a strand-specific nick.

## Genes
sbcB (U6115_18145): exodeoxyribonuclease I [K01141; EC 3.1.11.1]
ligA (U6115_04795): DNA ligase (NAD+) [K01972; EC 6.5.1.2]
dnaE (U6115_04320): DNA polymerase III subunit alpha [K02337; EC 2.7.7.7]
dnaN (U6115_00010): DNA polymerase III subunit beta [K02338; EC 2.7.7.7]
U6115_09860: DNA polymerase III subunit chi [K02339; EC 2.7.7.7]
holA (U6115_02440): DNA polymerase III subunit delta [K02340; EC 2.7.7.7]
U6115_19530: exonuclease domain-containing protein [K02342; EC 2.7.7.7]
dnaX (U6115_16905): DNA polymerase III subunit gamma/tau [K02343; EC 2.7.7.7]
mutS (U6115_06075): DNA mismatch repair protein MutS [K03555]
mutL (U6115_18110): DNA mismatch repair protein MutL [K03572]
xseA (U6115_06520): exodeoxyribonuclease VII large subunit [K03601; EC 3.1.11.6]
recJ (U6115_13300): single-stranded-DNA-specific exonuclease [K07462; EC 3.1.-.-]
